Cell cycle organisation > mitosis and meiosis > sister chromatid separation > cohesin establishment > N-acetyltransferase cohesin cofactor (CTF7)
Oryza sativa Kitaake, MapMan bin assignment (PLAZA 5.0)

Identifier: 13.3.4.3.3
Parent bin: Cell cycle organisation > mitosis and meiosis > sister chromatid separation > cohesin establishment

Genes assigned to this bin (2):
- OsKitaake04g185600
- OsKitaake05g141700
